MapMan bin: nucleotide metabolism > degradation
Species: Physcomitrium patens
Database: MapMan bin assignment (MapMan 3, cosmoss V1.6)
Identifier: 23.2
Parent bin: nucleotide metabolism
Child terms with annotated genes: nucleotide metabolism > degradation > pyrimidine (4); nucleotide metabolism > degradation > purines (2)

Genes assigned to this bin (61):
Pp1s40_57V6.2 Pp1s21_311V6.2 Pp1s59_93V6.5 Pp1s209_59V6.2 Pp1s105_151V6.1 Pp1s83_223V6.4 Pp1s40_53V6.1 Pp1s105_151V6.3 Pp1s47_263V6.1 Pp1s45_111V6.1 Pp1s10_323V6.1 Pp1s29_221V6.2 Pp1s10_183V6.1 Pp1s294_45V6.1 Pp1s83_223V6.1 Pp1s539_4V6.2 Pp1s79_48V6.1 Pp1s2_34V6.1 Pp1s294_50V6.1 Pp1s357_22V6.1 Pp1s7_497V6.1 Pp1s29_221V6.1 Pp1s353_3V6.1 Pp1s83_223V6.2 Pp1s101_168V6.2
Pp1s3_432V6.1 Pp1s209_59V6.1 Pp1s105_151V6.2 Pp1s96_83V6.1 Pp1s140_172V6.1 Pp1s83_223V6.3 Pp1s209_59V6.3 Pp1s24_199V6.1 Pp1s336_65V6.1 Pp1s402_11V6.1 Pp1s44_126V6.1 Pp1s21_311V6.3 Pp1s41_242V6.1 Pp1s101_168V6.1 Pp1s482_1V6.1 Pp1s239_23V6.1 Pp1s59_93V6.3 Pp1s158_188V6.1 Pp1s59_93V6.2 Pp1s10_323V6.3 Pp1s10_323V6.4 Pp1s21_311V6.1 Pp1s426_43V6.1 Pp1s40_57V6.1 Pp1s36_341V6.1
Pp1s10_183V6.2 Pp1s239_23V6.2 Pp1s233_91V6.1 Pp1s45_111V6.2 Pp1s77_89V6.1 Pp1s168_82V6.1 Pp1s307_76V6.1 Pp1s5_276V6.1 Pp1s294_50V6.2 Pp1s10_323V6.2 Pp1s539_4V6.1

Further genes annotated to more specific terms (2):
- Pp1s41_115V6.2
- Pp1s41_115V6.1
